# One carbon pool by folate - Coraliomargarita algicola
KEGG pathway calg00670
Organism: Coraliomargarita algicola (Prokaryotes > Bacteria > Verrucomicrobiota > Coraliomargarita)
Projected from a reference pathway through KEGG orthologs, so not all of it need apply to this organism.
Only part of this genome's gene assignments is listed here.
Class: Metabolism > Metabolism of cofactors and vitamins

[C1-unit interconversion, prokaryotes (module M00140, partly present)]
1) Tetrahydrofolate <=> 5,10-Methylenetetrahydrofolate. 5,10-Methylenetetrahydrofolate + Glycine + H2O <=> Tetrahydrofolate + L-Serine (R00945, EC 2.1.2.1). Catalysed by glycine hydroxymethyltransferase: glyA (SH580_09500).
2) 5,10-Methylenetetrahydrofolate <=> 5,10-Methenyltetrahydrofolate. 5,10-Methylenetetrahydrofolate + NADP+ <=> 5,10-Methenyltetrahydrofolate + NADPH (R01220, EC 1.5.1.5). Catalysed by methylenetetrahydrofolate dehydrogenase (NADP+) / methenyltetrahydrofolate cyclohydrolase: folD (SH580_10455).
3) 5,10-Methenyltetrahydrofolate <=> 10-Formyltetrahydrofolate. 5,10-Methenyltetrahydrofolate + H2O <=> 10-Formyltetrahydrofolate + H+ (R01655, EC 3.5.4.9). Catalysed by methylenetetrahydrofolate dehydrogenase (NADP+) / methenyltetrahydrofolate cyclohydrolase: folD.
4) 10-Formyltetrahydrofolate <=> Tetrahydrofolate. Reaction R00943.

[Methionine degradation (module M00035, partly present)]
1) L-Methionine => S-Adenosyl-L-methionine. Orthophosphate + Diphosphate + S-Adenosyl-L-methionine <=> ATP + L-Methionine + H2O (R00177, EC 2.5.1.6). Catalysed by S-adenosylmethionine synthetase: metK (SH580_05745).
2) S-Adenosyl-L-methionine => S-Adenosyl-L-homocysteine. Reaction R04858.
3) S-Adenosyl-L-homocysteine => L-Homocysteine. S-Adenosyl-L-homocysteine + H2O <=> Adenosine + L-Homocysteine (R00192, EC 3.13.2.1). Catalysed by adenosylhomocysteinase: ahcY (SH580_05740).
4) L-Serine + L-Homocysteine => L-Cystathionine. Reaction R01290.

[Further reactions]
* Tetrahydrofolate <=> 5,10-Methylenetetrahydrofolate. [Protein]-S8-aminomethyldihydrolipoyllysine + Tetrahydrofolate <=> Dihydrolipoylprotein + 5,10-Methylenetetrahydrofolate + Ammonia (R04125, EC 2.1.2.10). Catalysed by glycine cleavage system T protein (aminomethyltransferase): gcvT (SH580_12380).
* 5,10-Methylenetetrahydrofolate => 5-Methyltetrahydrofolate. 5-Methyltetrahydrofolate + NAD+ <=> 5,10-Methylenetetrahydrofolate + NADH + H+ (R07168, EC 1.5.1.54). Catalysed by methylenetetrahydrofolate reductase (NADH): metF (SH580_17810).
* 5,10-Methenyltetrahydrofolate => Folinic acid. Folinic acid <=> 5,10-Methenyltetrahydrofolate + H2O (R02300, EC 2.1.2.10). Catalysed by glycine cleavage system T protein (aminomethyltransferase): gcvT.
* 5,10-Methenyltetrahydrofolate => Tetrahydrofolate. 5'-Phosphoribosylglycinamide + 5,10-Methenyltetrahydrofolate + H2O <=> 5'-Phosphoribosyl-N-formylglycinamide + Tetrahydrofolate (R04326, EC 2.1.2.2). Catalysed by phosphoribosylglycinamide formyltransferase 1: purN (SH580_15005).
* 10-Formyltetrahydrofolate => Tetrahydrofolate. 10-Formyltetrahydrofolate + H2O <=> Formate + Tetrahydrofolate (R00944, EC 3.5.1.10). Catalysed by formyltetrahydrofolate deformylase: purU (SH580_21665).
* 10-Formyltetrahydrofolate <=> Tetrahydrofolate. 10-Formyltetrahydrofolate + 5'-Phosphoribosylglycinamide <=> Tetrahydrofolate + 5'-Phosphoribosyl-N-formylglycinamide (R04325, EC 2.1.2.2). Catalysed by phosphoribosylglycinamide formyltransferase 1: purN.
* 10-Formyltetrahydrofolate <=> Tetrahydrofolate. 10-Formyltetrahydrofolate + 1-(5'-Phosphoribosyl)-5-amino-4-imidazolecarboxamide <=> Tetrahydrofolate + 1-(5'-Phosphoribosyl)-5-formamido-4-imidazolecarboxamide (R04560, EC 2.1.2.3). Catalysed by phosphoribosylaminoimidazolecarboxamide formyltransferase / IMP cyclohydrolase: purH (SH580_18925).

[Other genes on the map]
* gcvPB (SH580_12375): glycine cleavage system P protein (glycine dehydrogenase) [K00281; EC 1.4.4.2]
* lpdA (SH580_01205): dihydrolipoyl dehydrogenase [K00382; EC 1.8.1.4]
* lpdA (SH580_09755): dihydrolipoyl dehydrogenase [K00382; EC 1.8.1.4]
* gcvH (SH580_04125): glycine cleavage system H protein [K02437]

[Modules complete in this genome]
* Glycine cleavage system (M00621)
